DNA replication in Alkalicaulis satelles

Class: Genetic information processing. Proteins placed by automatic annotation (unreviewed entries).

Member: ribonucleoside-diphosphate reductase (EC 1.17.4.1). Genes: F1654_07955 (A0A5M6ZG50), F1654_05535 (A0A5M6ZM98)
  a 2'-deoxyribonucleoside 5'-diphosphate + [thioredoxin]-disulfide + H2O = a ribonucleoside 5'-diphosphate + [thioredoxin]-dithiol [RHEA:23252]
